Organism: Carpinus fangiana
Source: MapMan bin assignment (PLAZA 5.0)

Catalytic subunit alpha (3):
Cfa007598, Cfa007597, Cfa022604

Subunit beta (2):
Cfa014226, Cfa010274

Subunit gamma (2):
Cfa009018, Cfa018831

Subunit betagamma (2):
Cfa006602, Cfa015367

MapMan bin: Multi-process regulation > SnRK1-kinase regulatory system > SnRK1 protein kinase complex
Identifier: 27.3.1
Parent bin: Multi-process regulation > SnRK1-kinase regulatory system
Child terms with annotated genes: Multi-process regulation > SnRK1-kinase regulatory system > SnRK1 protein kinase complex > catalytic subunit alpha (3); Multi-process regulation > SnRK1-kinase regulatory system > SnRK1 protein kinase complex > regulatory subunit beta (2); Multi-process regulation > SnRK1-kinase regulatory system > SnRK1 protein kinase complex > regulatory subunit gamma (2); Multi-process regulation > SnRK1-kinase regulatory system > SnRK1 protein kinase complex > regulatory subunit betagamma (2)
